Gut microbiome atlas model msp_0741: Propanoate metabolism
Organism: unclassified Sutterella (metagenomic species pangenome msp_0741)
4 reactions.
The model file names no subsystems; reactions are grouped by the subsystem or pathway that their identifiers have in BiGG, VMH, KEGG or MetaCyc, so a group may be only a fragment of its pathway.

1. Propanoate:CoA ligase (ADP-forming), EC 6.2.1.13
   ATP + CoA + Propionate <=> ADP + Phosphate + Propionyl-CoA  (cytosol)

2. 2-oxobutanoate:ferredoxin 2-oxidoreductase (CoA-propanoylating), EC 1.2.7.1, 1.2.7.2
   CoA + 2-Oxobutyrate + 2 Oxidizedferredoxin <=> CO2 + 2 H+ + Propionyl-CoA + 2 Reducedferredoxin  (cytosol)

3. 2-Hydroxybutyrate:NAD+ oxidoreductase, EC 1.1.1.27
   NADH + H+ + 2-Oxobutyrate => NAD + 2-Hydroxybutyrate  (cytosol)

4. Acetoacetyl-CoA:acetate CoA-transferase, EC 2.8.3.8
   Acetate + Acetoacetyl-CoA <=> Acetyl-CoA + Acetoacetate  (cytosol)